Organism: Ectocarpus siliculosus. Proteins placed by automatic annotation (unreviewed entries).

Sub-pathway: L-ornithine and urea from L-arginine
Step 1 of 1: arginase (EC 3.5.3.1). Genes: ARI (Esi_0073_0060, D7G6A2)
  L-arginine + H2O = urea + L-ornithine [RHEA:20569]

Pathway: urea cycle (nitrogen metabolism) in Ectocarpus siliculosus.
